Gut microbiome atlas model msp_0837: Nicotinate and nicotinamide metabolism
Organism: unclassified Erysipelotrichaceae (metagenomic species pangenome msp_0837)
14 reactions.
The model file names no subsystems; reactions are grouped by the subsystem or pathway that their identifiers have in BiGG, VMH, KEGG or MetaCyc, so a group may be only a fragment of its pathway.

- H2O + NAD → AMP + Nicotinamide ribonucleotide in the cytosol. NAD+ phosphohydrolase (EC 3.6.1.22, 3.6.1.9), no gene assigned.
- ATP + Nicotinamide ribonucleotide ⇌ NAD + PPi in the cytosol. ATP:nicotinamide-nucleotide adenylyltransferase (EC 2.7.7.1, 2.7.7.18), no gene assigned.
- H2O + Nicotinamide ribonucleotide → NH3 + Nicotinate ribonucleotide in the cytosol. Nicotinamide-D-ribonucleotide amidohydrolase (EC 3.5.1.42), no gene assigned.
- PPi + Nicotinate ribonucleotide ⇌ H+ + PRPP + Niacin in the cytosol. Nicotinate D-ribonucleotide:pyrophosphate phosphoribosyltransferase (EC 2.4.2.11), no gene assigned.
- Phosphate + Nicotinate D-ribonucleoside ⇌ Niacin + Ribose 1-phosphate in the cytosol. Nicotinate D-ribonucleoside:orthophosphate ribosyltransferase (EC 2.4.2.1), no gene assigned.
- Phosphate + N-Ribosylnicotinamide ⇌ Nicotinamide + Ribose 1-phosphate in the cytosol. N-Ribosylnicotinamide:orthophosphate ribosyltransferase (EC 2.4.2.1), no gene assigned.
- H2O + Nicotinamide → NH3 + Niacin in the cytosol. Nicotinamide amidohydrolase (EC 3.5.1.19), no gene assigned.
- ATP + Nicotinate ribonucleotide ⇌ PPi + Deamido-NAD in the cytosol. ATP:nicotinamide-nucleotide adenylyltransferase (EC 2.7.7.1, 2.7.7.18), no gene assigned.
- ATP + NH3 + Deamido-NAD → NAD + PPi + AMP in the cytosol. Deamino-NAD+:ammonia ligase (AMP-forming) (EC 6.3.1.5), no gene assigned.
- H2O + ATP + L-Glutamine + Deamido-NAD → NAD + PPi + AMP + L-Glutamate in the cytosol. Deamido-NAD+:L-glutamine amido-ligase (AMP-forming) (EC 6.3.5.1), no gene assigned.
- H2O + Deamido-NAD → AMP + Nicotinate ribonucleotide in the cytosol. Deamino-NAD+ nucleotidohydrolase (EC 3.6.1.9, 3.6.1.22), no gene assigned.
- H2O + Nicotinate ribonucleotide → Phosphate + H+ + Nicotinate D-ribonucleoside in the cytosol. Nicotinate D-ribonucleotide phosphohydrolase (EC 3.1.3.5), no gene assigned.
- H2O + Nicotinamide ribonucleotide → Phosphate + H+ + N-Ribosylnicotinamide in the cytosol. Nicotinamide ribonucleotide phosphohydrolase (EC 3.1.3.5), no gene assigned.
- ATP + NAD → NADP + ADP in the cytosol. ATP:NAD+ 2'-phosphotransferase (EC 2.7.1.23), no gene assigned.